A KEGG organism pathway
Organism: Rattus norvegicus (rat) (Eukaryotes > Animals > Mammals > Rodents)
Derived from the reference map by orthology, which does not show that the pathway is active here.

[Interactions and regulation (reference wiring, genes placed by orthology)]
  Lama2/Lama1 binds Dag1.
  Dag1 binds Dag1.
  Dag1 binds the complex of Sgcd + Sgcg/Sgcz + Sgcb + Sgca/Sgce.
  Cd55 indirectly activates Fyn and Abl1/Abl2.
  Fyn activates Cav1 by phosphorylation.
  Abl1/Abl2 activates Rac1/Rac2/Rac3.
  Sspn binds the complex of Sgcd + Sgcg/Sgcz + Sgcb + Sgca/Sgce.
  Cav3 binds Nos1.
  Nos1 binds the complex of Snta1/Sntb1/Sntb2 + Dtna.
  Cd40lg activates Cd40.
  Cd80/Cd86 activates Cd28.
  Icam1 activates Itgal/Itgb2.
  Casp8 activates Bid.
  Bid indirectly activates Cycs group (Cycs, Cyct, Cycsl3, Cycsl1, Cycsl2, Cycs-ps9, 120099910 [CYC]).
  Cycs group activates Casp9.
  Casp9 activates Casp3.

[Genes]
  Casp3 (25402): caspase-3 [K02187; EC 3.4.22.56]
  Cd40 (171369): tumor necrosis factor receptor superfamily member 5 precursor [K03160]
  Cd40lg (84349): CD40 ligand [K03161]
  134485539: eukaryotic translation initiation factor 4 gamma 2-like [K03260]
  Eif4g1 (287986): eukaryotic translation initiation factor 4 gamma 1 isoform X1 [K03260]
  Eif4g3 (298573): eukaryotic translation initiation factor 4 gamma 3 isoform 2 [K03260]
  Eif4g2 (361628): eukaryotic translation initiation factor 4 gamma 2 [K03260]
  Eif4g2l1 (501116): eukaryotic translation initiation factor 4 gamma 2-like [K03260]
  Cd55 (64036): complement decay-accelerating factor precursor [K04006]
  Rac1 (363875): ras-related C3 botulinum toxin substrate 1 [K04392]
  Casp8 (64044): caspase-8 [K04398; EC 3.4.22.61]
  Casp9 (58918): caspase-9 [K04399; EC 3.4.22.62]
  Ccnd1 (58919): G1/S-specific cyclin-D1 [K04503]
  Bid (64625): BH3-interacting domain death agonist [K04726]
  Cd80 (25408): T-lymphocyte activation antigen CD80 [K05412]
  Cd86 (56822): T-lymphocyte activation antigen CD86 precursor [K05413]
  Lama2 (309368): laminin subunit alpha-2 isoform X1 [K05637]
  Lama1 (316758): laminin subunit alpha-1 precursor [K05637]
  Actg1l1 (100361457): actin [K05692]
  Potef-ps1 (120098222): POTE ankyrin domain family member F [K05692]
  Actg1 (287876): actin, cytoplasmic 2 [K05692]
  Actb (81822): actin, cytoplasmic 1 [K05692]
  Fyn (25150): tyrosine-protein kinase Fyn [K05703; EC 2.7.10.2]
  Itgal (308995): integrin alpha-L precursor [K05718]
  Dag1 (114489): dystroglycan precursor [K06265]
  Cav1 (25404): caveolin-1 isoform alpha [K06278]
  Itgb2 (309684): integrin beta-2 precursor [K06464]
  Cd28 (25660): T-cell-specific surface glycoprotein CD28 precursor [K06470]
  Icam1 (25464): intercellular adhesion molecule 1 precursor [K06490]
  Abl1 (311860): tyrosine-protein kinase ABL1 [K06619; EC 2.7.10.2]
  H2-m10.6l (102546590): patr class I histocompatibility antigen, A-126 alpha chain-like [K06751]
  RT1-O1l1 (120093125): H-2 class I histocompatibility antigen, Q7 alpha chain-like [K06751]
  RT1-M3-1 (24747): RT1 class Ib, locus M3-1 precursor [K06751]
  RT1-N3 (24750): RT1 class Ib, locus N3 [K06751]
  RT1-O1 (24751): RT1 class Ib, locus O1 [K06751]
  RT1-A1 (24973): RT1 class Ia, locus A1 precursor [K06751]
  RT1-A2 (24974): RT1 class Ia, locus A2 precursor [K06751]
  RT1-M2 (24988): RT1 class Ib, locus M2 precursor [K06751]
  RT1-M1-4 (294213): RT1 class I, locus M1, gene 4 precursor [K06751]
  RT1-S3 (294228): RT1 class Ib, locus S3 precursor [K06751]
  RT1-M4 (309584): RT1 class Ib, locus M4 precursor [K06751]
  RT1-CE12 (309600): RT1 class I, locus CE12 precursor [K06751]
  RT1-CE1 (309603): RT1 class I, locus CE1 precursor [K06751]
  RT1-CE5 (309607): RT1 class I, locus CE5 isoform 1 precursor [K06751]
  RT1-A3 (309627): RT1 class I, locus A3 precursor [K06751]
  RT1-N2 (360323): RT1 class Ib, locus N2 precursor [K06751]
  RT1-T24-1 (361787): RT1 class I, locus T24, gene 1 isoform 1 [K06751]
  RT1-M6-2 (365527): RT1 class I, locus M6, gene 2 precursor [K06751]
  RT1-CE7 (368153): RT1 class I, locus CE7 precursor [K06751]
  RT1-T18 (406194): RT1 class Ib, locus T18 precursor [K06751]
  RT1-CE14 (414270): RT1 class I, locus CE14 isoform 1 precursor [K06751]
  RT1-CE2 (414779): RT1 class I, locus CE2 precursor [K06751]
  RT1-CE4 (414783): RT1 class I, locus CE4 precursor [K06751]
  RT1-T24-4 (414784): RT1 class I, locus T24, gene 4 [K06751]
  RT1-M6-1 (414785): RT1 class I, locus M6, gene 1 precursor [K06751]
  RT1-M1-2 (414786): RT1 class I, locus M1, gene 2 precursor [K06751]
  RT1-M10-ps1 (414787): RT1 class I, locus M10, gene 1 precursor [K06751]
  RT1-T24-3 (414788): RT1 class I, locus T24, gene 3 [K06751]
  RT1-CE15 (414789): RT1 class I, locus CE15 precursor [K06751]
  RT1-CE13 (414790): RT1 class I, locus CE13 precursor [K06751]
  RT1-CE11 (414791): RT1 class I, locus CE11 precursor [K06751]
  RT1-CE10 (414792): RT1 class I, locus CE10 precursor [K06751]
  RT1-CE3 (414793): RT1 class I, locus CE3 precursor [K06751]
  RT1-CE16 (414819): RT1 class I, locus CE16 precursor [K06751]
  RT1-M5 (499400): RT1 class Ib, locus M5 isoform 2 precursor [K06751]
  H2-q7-ps1 (499402): LOW QUALITY PROTEIN: H-2 class I histocompatibility antigen, Q7 alpha chain-like [K06751]
  RT1-M1-5 (680842): RT1 class I, M1, gene 5 precursor [K06751]
  RT1-Db2 (24981): RT1 class II, locus Db2 precursor [K06752]
  RT1-DOa (24984): RT1 class II, locus DOa precursor [K06752]
  RT1-Ha (24986): RT1 class II, locus Ha precursor [K06752]
  RT1-Da (294269): RT1 class II, locus Da precursor [K06752]
  RT1-Db1 (294270): rano class II histocompatibility antigen, D-1 beta chain precursor [K06752]
  RT1-DMb (294273): RT1 class II, DM beta precursor [K06752]
  RT1-DMa (294274): RT1 class II, DM alpha precursor [K06752]
  RT1-Ba (309621): rano class II histocompatibility antigen, B alpha chain precursor [K06752]
  RT1-Bb (309622): rano class II histocompatibility antigen, B-1 beta chain precursor [K06752]
  RT1-DOb (365542): RT1 class II, DO beta isoform 1 [K06752]
  Cxadr (89843): coxsackievirus and adenovirus receptor homolog precursor [K06788]
  Prf1 (50669): perforin-1 precursor [K07818]
  Rac2 (366957): ras-related C3 botulinum toxin substrate 2 [K07860]
  Rac3 (688319): ras-related C3 botulinum toxin substrate 3 [K07861]
  Cycs-ps9 (100363502): cytochrome c [K08738]
  120099910: cytochrome c [K08738]
  Cycs (25309): cytochrome c, somatic [K08738]
  Cyct (25310): cytochrome c, testis-specific [K08738]
  Cycsl3 (290019): cytochrome c, somatic-like [K08738]
  Cycsl1 (679794): cytochrome c, somatic-like [K08738]
  Cycsl2 (690675): cytochrome c, somatic-like [K08738]
  Abl2 (304883): Abelson tyrosine-protein kinase 2 [K08887; EC 2.7.10.2]
  Sgcd (497892): delta-sarcoglycan [K12563]
  Sgcg (305941): gamma-sarcoglycan [K12564]
  Sgca (303468): alpha-sarcoglycan [K12565]
  Sgcb (680229): beta-sarcoglycan [K12566]
  Cav3 (29161): caveolin-3 [K12959]
  Nos1 (24598): nitric oxide synthase, brain [K13240; EC 1.14.13.39]
  Myh6 (29556): myosin-6 [K17751]
  Myh7 (29557): myosin-7 [K17751]
  Sspn (500364): sarcospan [K22194]
  Snta1 (362242): alpha-syntrophin [K24063]
  Sntb1 (299940): beta-syntrophin [K24064]
  Sntb2 (689421): beta-syntrophin [K24064]
  Dtna (307548): dystrobrevin alpha [K26998]
  Sgce (432360): epsilon-sarcoglycan [K27061]
  Sgcz (364605): zeta-sarcoglycan [K27062]

This pathway is Viral myocarditis - Rattus norvegicus (rat).
KEGG pathway rno05416
Class: Human Diseases > Cardiovascular disease

Myocarditis is a cardiac disease associated with inflammation and injury of the myocardium. It results from various etiologies, both noninfectious and infectious, but coxsackievirus B3 (CVB3) is still considered the dominant etiological agent. Myocarditis may be caused by direct cytopathic effects of virus, a pathologic immune response to persistent virus, or autoimmunity triggered by the viral infection. The virus enters the myocyte through internalization of the coxsackie-adenoviral receptor (CAR) and its coreceptor, decay-accelerating factor (DAF). Viral proteases cleave various proteins in the host cell. One example is viral protease 2A, which cleaves eukaryote initiation factor 4G (eIF4G) and the dystrophin protein, resulting in a complete shutdown of cap-dependent RNA translation and cytoskeletal destruction in infected cardiomyocytes, respectively. CVB3 also cleaves the member of the Bcl-2 family Bid, leading to apoptosis. CVB3 infection also induces the cleavage of cyclin D protein through a proteasome-dependent pathway, leading to the host cell-growth arrest. Viral infection and necrosis of myocytes may lead to the release of intracellular antigens, resulting in activation of self-reactive T cells. CVB infection is a significant cause of dilated cardiomyopathy (DCM) as well as myocarditis. Epidemiologically, myocarditis underlies a significant portion of patients with DCM.
